MapMan bin: Protein homeostasis > protein quality control > ribosome-associated chaperone activities > NAC chaperone heterodimer > subunit beta
Species: Populus trichocarpa
Database: MapMan bin assignment (PLAZA 5.0)
Identifier: 19.1.2.1.2
Parent bin: Protein homeostasis > protein quality control > ribosome-associated chaperone activities > NAC chaperone heterodimer

Genes assigned to this bin (4):
LOC7487429 LOC18106531 LOC7485194 LOC18105612
